# Vesicle trafficking > post-Golgi trafficking > vesicle tethering > GARP/EARP complexes > component VPS53/HIT1

Organism: Vanilla planifolia
Source: MapMan bin assignment (PLAZA 5.0)

Genes assigned to this bin (1):
- HPP92_006006

Identifier: 22.3.4.8.3
Parent bin: Vesicle trafficking > post-Golgi trafficking > vesicle tethering > GARP/EARP complexes
